UDP-N-acetyl-alpha-D-glucosamine biosynthesis in Aspergillus sergii

Class: Nucleotide-sugar biosynthesis. Proteins placed by automatic annotation (unreviewed entries).

Sub-pathway: N-acetyl-alpha-D-glucosamine 1-phosphate from alpha-D-glucosamine 6-phosphate (route I)
Step 1 of 2: glucosamine-phosphate N-acetyltransferase (EC 2.3.1.4). Genes: BDV39DRAFT_186899 (A0A5N6WJC4)
  D-glucosamine 6-phosphate + acetyl-CoA = N-acetyl-D-glucosamine 6-phosphate + CoA + H(+) [RHEA:10292]
Step 2 of 2: phosphoacetylglucosamine mutase (EC 5.4.2.3). Genes: BDV39DRAFT_199453 (A0A5N6XLV5)
  N-acetyl-alpha-D-glucosamine 1-phosphate = N-acetyl-D-glucosamine 6-phosphate [RHEA:23804]

Sub-pathway: alpha-D-glucosamine 6-phosphate from D-fructose 6-phosphate
Step 1 of 1: glutamine--fructose-6-phosphate transaminase (isomerizing) (EC 2.6.1.16). Genes: BDV39DRAFT_208196 (A0A5N6WTT3), BDV39DRAFT_192750 (A0A5N6X2W8)
  D-fructose 6-phosphate + L-glutamine = D-glucosamine 6-phosphate + L-glutamate [RHEA:13237]

Not placed at a step:
Other members. Genes: BDV39DRAFT_167149 (A0A5N6XH04)
